Organism: Zymomonas mobilis subsp. mobilis ZM4 = ATCC 31821. Proteins placed by automatic annotation (unreviewed entries).

Member: triose-phosphate isomerase (EC 5.3.1.1). Genes: tpiA (ZMO0465, Q5NQB6)
  D-glyceraldehyde 3-phosphate = dihydroxyacetone phosphate [RHEA:18585]

Pathway: gluconeogenesis (carbohydrate biosynthesis) in Zymomonas mobilis subsp. mobilis ZM4 = ATCC 31821.
